Nitrogen metabolism in Thermoanaerobacter cellulolyticus NA10
Subsystem of EMBL GEMs Thermoanaerobacter cellulolyticus NA10, a genome-scale metabolic model of Thermoanaerobacter cellulolyticus NA10. It holds 3 reactions and 1 gene.
The model file names no subsystems; reactions are grouped by the subsystem or pathway that their identifiers have in BiGG, VMH, KEGG or MetaCyc, so a group may be only a fragment of its pathway.

1. Allantoinase (ALLTN), EC 3.5.2.5
   Allantoin + H2O -> Allantoate + H+  (cytosol)
   Genes: WP_045166153.1

2. Nitrate reductase (Menaquinol-8) (periplasm) (NO3R2bpp), EC 1.7.99.4
   Menaquinol 8 [cytosol] + Nitrate [periplasm] -> Menaquinone 8 [cytosol] + H2O [periplasm] + Nitrite [periplasm]

3. Ureidoglycolate hydrolase (UGLYCH), EC 3.5.3.19
   2 H+ + H2O + (-)-Ureidoglycolate -> CO2 + Glyoxylate + 2 Ammonium  (cytosol)